Folate biosynthesis in Beijerinckia indica sub indica ATCC 9039

Genome GCF_000019845.1 (Alphaproteobacteria); 6 of 9 orthologous groups present.

- FolE, GTP cyclohydrolase I (COG0302; EC 3.5.4.16): BIND_RS07995 (WP_012384565.1, 213 aa)
- FolB, Dihydroneopterin aldolase (COG1539; EC 4.1.2.25): BIND_RS18185 (WP_012386481.1, 397 aa)
- FolK, 7,8-dihydro-6-hydroxymethylpterin-pyrophosphokinase (COG0801; EC 2.7.6.3): BIND_RS00745 (WP_012383162.1, 172 aa)
- FolP, Dihydropteroate synthase (COG0294; EC 2.5.1.15): BIND_RS00750 (WP_012383163.1, 257 aa)
- FolC, Folylpolyglutamate synthase/Dihydrofolate synthase (COG0285; EC 6.3.2.12;EC 6.3.2.17): BIND_RS10050 (WP_012384965.1, 438 aa)
- FolA, Dihydrofolate reductase (COG0262; EC 1.5.1.3): BIND_RS08775 (WP_041778629.1, 181 aa)
Not found in this genome: FolE2 (COG1469), NIF3 (COG0327), PhoA (COG1785)
